FMN biosynthesis in Cercospora zeae-maydis SCOH1-5

Class: Cofactor biosynthesis. Proteins placed by automatic annotation (unreviewed entries).

Sub-pathway: FMN from riboflavin (ATP route)
Step 1 of 1: riboflavin kinase (EC 2.7.1.26). Genes: CERZMDRAFT_44471 (A0A6A6FBK2)
  riboflavin + ATP = FMN + ADP + H(+) [RHEA:14357]
